A KEGG organism pathway
Organism: Corynebacterium pyruviciproducens (Prokaryotes > Bacteria > Actinomycetota > Corynebacterium)
The steps and any description are KEGG's general ones. This genome's genes are matched to them by orthology.

## Interactions and regulation (reference wiring, genes placed by orthology)
* Orthophosphate is linked to the complex of pstB + pstA + pstC + pstS (relation type not given).
* Lipopolysaccharide is linked to the complex of CYJ47_11595 [wzt] + CYJ47_11590 [wzm] (relation type not given).
* Teichoic acid is linked to the complex of CYJ47_02955 [tagH] + CYJ47_02950 [tagG] (relation type not given).
* Molybdate is linked to the complex of CYJ47_07715 [modC] + modA (relation type not given).
* L-Glutamate is linked to the complex of CYJ47_11440 [gluA] + CYJ47_11425 [gluD] + CYJ47_11430 [gluC] + CYJ47_11435 [gluB] (relation type not given).
* Maltose/Maltodextrin is linked to ugpC/CYJ47_09330 [msmX] (relation type not given).
* Galactose oligosaccharide/Cyclomaltodextrin/Maltodextrin is linked to ugpC/CYJ47_09330 [msmX] (relation type not given).
* Melibiose/Raffinose/Isomaltotriose is linked to ugpC/CYJ47_09330 [msmX] (relation type not given).
* Mannitol/D-Sorbitol is linked to ugpC/CYJ47_09330 [msmX] (relation type not given).
* D-Methionine is linked to the complex of CYJ47_00160 [metN]/CYJ47_09610 [metN] + CYJ47_00155 [metI]/CYJ47_09615 [metI] + CYJ47_09605 [metQ] (relation type not given).
* Sucrose/Maltose/alpha,alpha-Trehalose is linked to ugpC/CYJ47_09330 [msmX] (relation type not given).
* Oligopeptide is linked to the complex of CYJ47_08590 [oppF] + CYJ47_08595 [oppC] + CYJ47_08600 [oppB] + CYJ47_08605 [oppA] (relation type not given).
* alpha,alpha-Trehalose/Maltose is linked to the complex of CYJ47_09350 [thuG] + CYJ47_09345 [thuF] + CYJ47_09335 [thuE] (relation type not given).
* Glutathione is linked to the complex of CYJ47_10220 [gsiA] + CYJ47_10215 [gsiD] + CYJ47_10210 [gsiC] + CYJ47_10225 [gsiB]/CYJ47_10230 [gsiB] (relation type not given).
* Cellobiose is linked to ugpC/CYJ47_09330 [msmX] (relation type not given).
* alpha-1,5-L-Arabinobiose/alpha-1,5-L-Arabinotriose/alpha-1,5-L-Arabinotetraose is linked to ugpC/CYJ47_09330 [msmX] (relation type not given).
* Chitobiose is linked to ugpC/CYJ47_09330 [msmX] (relation type not given).
* Fe(III)dicitrate is linked to CYJ47_07605 [fecE] (relation type not given).
* Manganese is linked to the complex of CYJ47_02240 [mntA] + CYJ47_02245 [mntB] + CYJ47_02235 [mntC] (relation type not given).
* Coelichelin/Fe-enterobactin is linked to the complex of CYJ47_12795 [fagD] + CYJ47_04085 [fepD] + CYJ47_04100 [fepC] + CYJ47_04095 [fepG] (relation type not given).
* D-Glucose/D-Mannose is linked to ugpC/CYJ47_09330 [msmX] (relation type not given).
* Zinc cation/Manganese/Fe2+ is linked to the complex of CYJ47_09200 [troB] + CYJ47_09210 [troD] + CYJ47_09205 [troC] + CYJ47_09195 [troA] (relation type not given).
* AI-2/D-Ribose/D-Xylose is linked to CYJ47_12550 [rbsB] (relation type not given).
* Cobalt ion is linked to the complex of CYJ47_01810 [cbiQ] + CYJ47_01800 [cbiM] + CYJ47_01815 [cbiO] + CYJ47_01805 [cbiN] (relation type not given).
* Nickel is linked to the complex of CYJ47_01810 [cbiQ] + CYJ47_01800 [cbiM] + CYJ47_01815 [cbiO] (relation type not given).
* Biotin is linked to the complex of CYJ47_04950 [bioN] + CYJ47_04955 [bioM] + CYJ47_04960 [bioY] (relation type not given).
* Biotin is linked to the complex of CYJ47_00560 [ecfT]/CYJ47_01120 [ecfT]/CYJ47_07110 [ecfT] + CYJ47_04960 [bioY] (relation type not given).
* sn-Glycerol 3-phosphate is linked to the complex of CYJ47_07170 [ugpC] + CYJ47_07180 [ugpE] + CYJ47_07185 [ugpA] + CYJ47_07175 [ugpB] (relation type not given).

## Genes
* modA (CYJ47_07710): molybdate ABC transporter substrate-binding protein [K02020]
* CYJ47_07715: ABC transporter permease subunit [K02017; EC 7.3.2.5]
* ugpC (CYJ47_01470): sn-glycerol-3-phosphate ABC transporter ATP-binding protein UgpC [K10112; EC 7.5.2.-]
* CYJ47_09330: ATP-binding cassette domain-containing protein [K10112; EC 7.5.2.-]
* CYJ47_09335: ABC transporter substrate-binding protein [K10236]
* CYJ47_09345: sugar ABC transporter permease [K10237]
* CYJ47_09350: carbohydrate ABC transporter permease [K10238]
* CYJ47_12550: D-ribose ABC transporter substrate-binding protein [K10439]
* CYJ47_07175: ABC transporter substrate-binding protein [K05813]
* CYJ47_07185: sugar ABC transporter permease [K05814]
* CYJ47_07180: carbohydrate ABC transporter permease [K05815]
* CYJ47_07170: ABC transporter ATP-binding protein [K05816; EC 7.6.2.10]
* pstS (CYJ47_01575): phosphate ABC transporter substrate-binding protein PstS [K02040]
* pstC (CYJ47_01580): phosphate ABC transporter permease subunit PstC [K02037]
* pstA (CYJ47_01585): phosphate ABC transporter permease PstA [K02038]
* pstB (CYJ47_01590): phosphate ABC transporter ATP-binding protein PstB [K02036; EC 7.3.2.1]
* CYJ47_11435: glutamate ABC transporter substrate-binding protein [K10005]
* CYJ47_11430: amino acid ABC transporter permease [K10006]
* CYJ47_11425: amino acid ABC transporter permease [K10007]
* CYJ47_11440: amino acid ABC transporter ATP-binding protein [K10008; EC 7.4.2.1]
* CYJ47_09605: MetQ/NlpA family ABC transporter substrate-binding protein [K02073]
* CYJ47_00155: methionine ABC transporter permease [K02072]
* CYJ47_09615: methionine ABC transporter permease [K02072]
* CYJ47_00160: methionine ABC transporter ATP-binding protein [K02071]
* CYJ47_09610: methionine ABC transporter ATP-binding protein [K02071]
* CYJ47_08605: ABC transporter substrate-binding protein [K15580]
* CYJ47_08600: ABC transporter permease [K15581]
* CYJ47_08595: ABC transporter permease [K15582]
* CYJ47_08590: ABC transporter ATP-binding protein [K10823]
* CYJ47_10225: ABC transporter family substrate-binding protein [K13889]
* CYJ47_10230: ABC transporter family substrate-binding protein [K13889]
* CYJ47_10210: ABC transporter permease [K13890]
* CYJ47_10215: ABC transporter permease [K13891]
* CYJ47_10220: ABC transporter ATP-binding protein [K13892]
* CYJ47_07605: ABC transporter ATP-binding protein [K23184; EC 7.2.2.18]
* CYJ47_12795: ABC transporter substrate-binding protein [K25286]
* CYJ47_04085: iron ABC transporter permease [K23186]
* CYJ47_04095: iron chelate uptake ABC transporter family permease subunit [K23187]
* CYJ47_04100: ABC transporter ATP-binding protein [K23188; EC 7.2.2.17, 7.2.2.-]
* CYJ47_02235: metal ABC transporter substrate-binding protein [K11601]
* CYJ47_02245: metal ABC transporter permease [K11602]
* CYJ47_02240: metal ABC transporter ATP-binding protein [K11603; EC 7.2.2.5]
* CYJ47_09195: metal ABC transporter substrate-binding protein [K11707]
* CYJ47_09205: iron chelate uptake ABC transporter family permease subunit [K11708]
* CYJ47_09210: metal ABC transporter permease [K11709]
* CYJ47_09200: ABC transporter ATP-binding protein [K11710; EC 7.2.2.5]
* CYJ47_01805: energy-coupling factor ABC transporter substrate-binding protein [K02009]
* CYJ47_01800: energy-coupling factor ABC transporter permease [K02007]
* CYJ47_01810: energy-coupling factor transporter transmembrane component T [K02008]
* CYJ47_01815: ABC transporter ATP-binding protein [K02006]
* CYJ47_04960: biotin transporter BioY [K03523]
* CYJ47_04950: energy-coupling factor transporter transmembrane protein EcfT [K16783]
* CYJ47_04955: ABC transporter ATP-binding protein [K16784; EC 7.6.2.-]
* CYJ47_00560: energy-coupling factor transporter transmembrane component T [K16785]
* CYJ47_01120: transporter [K16785]
* CYJ47_07110: energy-coupling factor transporter transmembrane component T [K16785]
* CYJ47_11590: ABC transporter permease [K09690]
* CYJ47_11595: ABC transporter ATP-binding protein [K09691; EC 7.5.2.14]
* CYJ47_02950: ABC transporter permease [K09692]
* CYJ47_02955: ABC transporter ATP-binding protein [K09693; EC 7.5.2.4]
* ftsX (CYJ47_08855): permease-like cell division protein FtsX [K09811]
* ftsE (CYJ47_08860): cell division ATP-binding protein FtsE [K09812]
* CYJ47_00545: ABC transporter ATP-binding protein [K14698; EC 7.-.-.-]
* CYJ47_00550: ABC transporter ATP-binding protein [K14699; EC 7.-.-.-]
* CYJ47_04250: ABC-F family ATP-binding cassette domain-containing protein [K18230]

This pathway is ABC transporters - Corynebacterium pyruviciproducens.
KEGG pathway cpyr02010
Class: Environmental Information Processing > Membrane transport
